# RNA biosynthesis > RNA polymerase II-dependent transcription > transcription co-activation > MEDIATOR complex > head module > component MED19

Organism: Lactuca sativa
Source: MapMan bin assignment (PLAZA 5.0)

Genes assigned to this bin (3):
- Lsat_1_v5_gn_9_17121
- Lsat_1_v5_gn_5_176360
- Lsat_1_v5_gn_8_98541

Identifier: 15.3.4.4.1.6
Parent bin: RNA biosynthesis > RNA polymerase II-dependent transcription > transcription co-activation > MEDIATOR complex > head module
